Ribosome - Ramlibacter tataouinensis
KEGG pathway rta03010
Organism: Ramlibacter tataouinensis (Prokaryotes > Bacteria > Betaproteobacteria > Ramlibacter)
The steps and any description are KEGG's general ones. This genome's genes are matched to them by orthology.
Class: Genetic Information Processing > Translation

Genes
* rrsA (Rta_05445): putative protein encoded by Rta_05445 [K01977]
* rrlA (Rta_05448): putative protein encoded by Rta_05448 [K01980]
* rrfA (Rta_05449): putative protein encoded by Rta_05449 [K01985]
* rpsA (Rta_13640): candidate 30S ribosomal protein S1 [K02945]
* rpsB (Rta_17430): candidate 30S ribosomal protein S2 [K02967]
* rpsC (Rta_03320): Candidate 30S ribosomal protein S3 [K02982]
* rpsD (Rta_36060): Candidate 30S ribosomal protein S4 [K02986]
* rpsE (Rta_36140): Candidate 30S ribosomal protein S5 [K02988]
* rpsF (Rta_24130): Candidate 30S ribosomal protein S6 [K02990]
* rpsG (Rta_03220): Candidate 30S ribosomal protein S7 [K02992]
* rpsH (Rta_36170): Candidate 30S ribosomal protein S8 [K02994]
* rpsI (Rta_07020): Candidate 30S ribosomal protein S9 [K02996]
* rpsJ (Rta_03250): Candidate 30S ribosomal protein S10 [K02946]
* rpsK (Rta_36070): Candidate 30S ribosomal protein S11 [K02948]
* rpsL (Rta_03210): Candidate 30S ribosomal protein S12 [K02950]
* rpsM (Rta_36080): Candidate 30S ribosomal protein S13 [K02952]
* rpsN (Rta_36180): Candidate 30S ribosomal protein S14 [K02954]
* rpsO (Rta_26480): Candidate 30S ribosomal protein S15 [K02956]
* rpsP (Rta_12100): candidate 30S ribosomal protein S16 [K02959]
* rpsQ (Rta_03350): Candidate 30S ribosomal protein S17 [K02961]
* Rta_24110: Candidate ribosomal protein S18 [K02963]
* rpsS (Rta_03300): Candidate 30S ribosomal protein S19 [K02965]
* rpsT (Rta_27850): Candidate Ribosomal protein S20 [K02968]
* rpsU (Rta_26680): Candidate 30S ribosomal protein S21 [K02970]
* rplA (Rta_35720): Candidate 50S ribosomal protein L1 [K02863]
* rplB (Rta_03290): Candidate 50S ribosomal protein L2 [K02886]
* rplC (Rta_03260): Candidate 50S ribosomal protein L3 [K02906]
* rplD (Rta_03270): Candidate 50S ribosomal protein L4 [K02926]
* rplE (Rta_36190): Candidate 50S ribosomal protein L5 [K02931]
* rplF (Rta_36160): Candidate 50S ribosomal protein L6 [K02933]
* rplI (Rta_24100): 50S ribosomal protein L9 [K02939]
* rplJ (Rta_35710): Candidate 50S ribosomal protein L10 [K02864]
* rplK (Rta_35730): Candidate 50S ribosomal protein L11 [K02867]
* rplL (Rta_35700): Candidate 50S ribosomal protein L7/L12 [K02935]
* rplM (Rta_07010): Candidate 50S ribosomal protein L13 [K02871]
* rplN (Rta_36210): Candidate 50S ribosomal protein L14 [K02874]
* rplO (Rta_36120): Candidate 50S ribosomal subunit protein L15 [K02876]
* rplP (Rta_03330): Candidate 50S ribosomal protein L16 [K02878]
* rplQ (Rta_36040): Candidate 50S ribosomal protein L17 [K02879]
* rplR (Rta_36150): Candidate 50S ribosomal protein L18 [K02881]
* rplS (Rta_12130): candidate 50S ribosomal protein L19 [K02884]
* rplT (Rta_17800): candidate 50S ribosomal protein L20 [K02887]
* rplU (Rta_29120): candidate 50S ribosomal protein L21 [K02888]
* rplV (Rta_03310): Candidate 50S ribosomal protein L22 [K02890]
* rplW (Rta_03280): Candidate 50S ribosomal protein L23 [K02892]
* rplX (Rta_36200): Candidate 50S ribosomal protein L24 [K02895]
* Rta_33290: 50S ribosomal protein L25-like protein [K02897]
* rpmA (Rta_29110): candidate 50S ribosomal protein L27 [K02899]
* rpmB (Rta_31680): candidate 50S ribosomal protein L28 [K02902]
* rpmC (Rta_03340): Candidate 50S ribosomal protein L29 [K02904]
* rpmD (Rta_36130): Candidate 50S ribosomal protein L30 [K02907]
* rpmE (Rta_23450): 50S ribosomal protein L31 type B [K02909]
* rpmF (Rta_28560): candidate 50S ribosomal protein L32 [K02911]
* rpmG (Rta_31690): candidate 50S ribosomal protein L33 [K02913]
* rpmH (Rta_38235): candidate 50S ribosomal protein L34 [K02914]
* rpmI (Rta_17790): candidate 50S ribosomal protein L35 (ribosomal subunit protein A) [K02916]
* rpmJ (Rta_36090): Candidate 50S ribosomal protein L36 [K02919]
